A KEGG organism pathway
Organism: Mycoplasmopsis verecunda (Prokaryotes > Bacteria > Mycoplasmatota > Mycoplasmopsis)
Derived from the reference map by orthology, which does not show that the pathway is active here.

Reactions:
* Phosphatidate => CDP-diacylglycerol. CTP + Phosphatidate <=> Diphosphate + CDP-diacylglycerol (R01799, EC 2.7.7.41). Catalysed by phosphatidate cytidylyltransferase: SAM46_00385.
* sn-Glycerol 3-phosphate <=> Glycerone phosphate. sn-Glycerol 3-phosphate + NAD+ <=> Glycerone phosphate + NADH + H+ (R00842, EC 1.1.1.94). Catalysed by glycerol-3-phosphate dehydrogenase (NAD(P)+): SAM46_00645.
* 1-Acyl-sn-glycerol 3-phosphate => Phosphatidate. Phosphatidate + CoA <=> 1-Acyl-sn-glycerol 3-phosphate + Acyl-CoA (R02241, EC 2.3.1.51). Catalysed by 1-acyl-sn-glycerol-3-phosphate acyltransferase: SAM46_00855.
* sn-Glycerol 3-phosphate <=> Glycerone phosphate. sn-Glycerol 3-phosphate + NADP+ <=> Glycerone phosphate + NADPH + H+ (R00844, EC 1.1.1.94). Catalysed by glycerol-3-phosphate dehydrogenase (NAD(P)+): SAM46_00645.
* sn-Glycerol 3-phosphate => 1-Acyl-sn-glycerol 3-phosphate. Acyl phosphate + sn-Glycerol 3-phosphate <=> 1-Acyl-sn-glycerol 3-phosphate + Orthophosphate (R12241, EC 2.3.1.275). Catalysed by acyl phosphate:glycerol-3-phosphate acyltransferase: plsY (SAM46_00115).
* CDP-diacylglycerol => Phosphatidylglycerophosphate. CDP-diacylglycerol + sn-Glycerol 3-phosphate <=> CMP + Phosphatidylglycerophosphate (R01801, EC 2.7.8.5). Catalysed by CDP-diacylglycerol---glycerol-3-phosphate 3-phosphatidyltransferase: pgsA (SAM46_01950).
* Phosphatidylglycerol => Cardiolipin. 2 Phosphatidylglycerol <=> Cardiolipin + Glycerol (R07390, EC 2.7.8.-). Catalysed by cardiolipin synthase A/B: SAM46_02775.

The pathway described above: Glycerophospholipid metabolism - Mycoplasmopsis verecunda
KEGG pathway mver00564
Class: Metabolism > Lipid metabolism
